A KEGG organism pathway
Organism: Pangasianodon hypophthalmus (striped catfish) (Eukaryotes > Animals > Fishes > Siluriformes)
Derived from the reference map by orthology, which does not show that the pathway is active here.

Interactions and regulation (reference wiring, genes placed by orthology)
- Key: -> activation, -| inhibition, => induced expression, =| repressed expression, --- binding, -+- dissociation, ..> indirect effect, -/- lost interaction, ... state change.
- egf -> egfra
- egfra -> plcg1/plcg2; stat5a/stat5b; crk/crkl/113531504 [CRK]; shc1/shc2/shc3 (phosphorylation)
- egfra -> src; grb2a/grb2b
- plcg1/plcg2 is linked to camk2a group (camk2a, camk2d2, camk2g1, camk2b1, camk2d1, camk2g2, camk2b2) via D-myo-Inositol 1,4,5-trisphosphate
- plcg1/plcg2 is linked to prkcab group (prkcab, prkcaa, prkcbb, prkcba, prkcg) via Diacylglycerol
- src -> ptk2ab/ptk2aa (phosphorylation)
- crk/crkl/113531504 [CRK] -> abl1/abl2
- shc1/shc2/shc3 -> grb2a/grb2b
- grb2a/grb2b -> sos1
- sos1 -> hrasa group (hrasa, hrasb, kras, nras, zgc:55558)
- hrasa group -> braf group (braf, raf1b, raf1a, araf)
- braf group -> map2k1/map2k2a/map2k2b (phosphorylation)
- map2k1/map2k2a/map2k2b -> mapk3/mapk1 (phosphorylation)
- mapk3/mapk1 -> mycb/myca; elk1 (phosphorylation)
- grb2a/grb2b -> gab1
- gab1 -> pik3cd group (pik3cd, pik3ca, pik3cb, pik3r1, pik3r3b, zgc:158659)
- pik3cd group is linked to akt2 group (akt2, akt3b, akt1, akt3a) via Phosphatidylinositol-3,4,5-trisphosphate
- akt2 group -> mtor (phosphorylation)
- akt2 group -| badb; gsk3ba/gsk3bb; cdkn1ba; cdkn1d/cdkn1a (phosphorylation)
- mtor -> rps6kb1b (phosphorylation)
- mtor -| eif4ebp1 (phosphorylation)
- egfra -> plcg1/plcg2; cbl/cblb; stat5a/stat5b; crk/crkl/113531504 [CRK] (phosphorylation)
- egfra -> src; grb2a/grb2b
- egfra ..> nck1b/nck2a/nck2b
- nck1b/nck2a/nck2b -> pak1 group (pak1, pak2b, pak2a, pak4, pak5, pak6b, 113531410 [PAK3], 113538902 [PAK6])
- pak1 group ..> map2k4a/map2k4b/map2k7
- map2k4a/map2k4b/map2k7 -> mapk8b group (mapk8b, mapk10, mapk9, mapk8a) (phosphorylation)
- mapk8b group -> june/jun/113547281 [JUN]; elk1 (phosphorylation)
- tgfa -> egfra
- hbegfb/hbegfa -> egfra; erbb4/113535598 [ERBB4]/113535765 [ERBB4]
- erbb4/113535598 [ERBB4]/113535765 [ERBB4] -> shc1/shc2/shc3 (phosphorylation)
- erbb4/113535598 [ERBB4]/113535765 [ERBB4] -> grb2a/grb2b; pik3cd group
- erbb4/113535598 [ERBB4]/113535765 [ERBB4] -> stat5a/stat5b (phosphorylation)
- erbb2 -> shc1/shc2/shc3 (phosphorylation)
- erbb2 -> grb2a/grb2b
- nrg1 -> erbb3a/erbb3b; erbb4/113535598 [ERBB4]/113535765 [ERBB4]
- erbb3a/erbb3b -> pik3cd group
- nrg2b/nrg2a -> erbb3a/erbb3b; erbb4/113535598 [ERBB4]/113535765 [ERBB4]
- the complex of erbb3a/erbb3b + erbb2 -> shc1/shc2/shc3 (phosphorylation)
- the complex of erbb3a/erbb3b + erbb2 -> grb2a/grb2b
- nrg3b/nrg3 -> erbb4/113535598 [ERBB4]/113535765 [ERBB4]
- nrg4 -> erbb4/113535598 [ERBB4]/113535765 [ERBB4]
- the complex of erbb4/113535598 [ERBB4]/113535765 [ERBB4] + erbb2 -> shc1/shc2/shc3 (phosphorylation)
- the complex of erbb4/113535598 [ERBB4]/113535765 [ERBB4] + erbb2 -> grb2a/grb2b; pik3cd group

Genes
- zgc:158659 (113525314): phosphatidylinositol 4,5-bisphosphate 3-kinase catalytic subunit alpha isoform-like [K00922; EC 2.7.1.153]
- pik3cd (113530516): phosphatidylinositol 4,5-bisphosphate 3-kinase catalytic subunit delta isoform isoform X1 [K00922; EC 2.7.1.153]
- pik3ca (113533072): phosphatidylinositol 4,5-bisphosphate 3-kinase catalytic subunit alpha isoform [K00922; EC 2.7.1.153]
- pik3cb (113543185): phosphatidylinositol 4,5-bisphosphate 3-kinase catalytic subunit beta isoform isoform X1 [K00922; EC 2.7.1.153]
- plcg1 (113545570): 1-phosphatidylinositol 4,5-bisphosphate phosphodiesterase gamma-1 [K01116; EC 3.1.4.11]
- badb (113539791): Bcl-2-antagonist of cell death [K02158]
- pik3r1 (113531632): phosphatidylinositol 3-kinase regulatory subunit alpha isoform X1 [K02649]
- pik3r3b (113538265): phosphatidylinositol 3-kinase regulatory subunit gamma isoform X1 [K02649]
- prkcab (113527932): protein kinase C alpha type-like [K02677; EC 2.7.11.13]
- prkcaa (113538454): protein kinase C alpha type [K02677; EC 2.7.11.13]
- hrasa (113529824): GTPase HRas-like [K02833]
- hrasb (113540939): GTPase HRas [K02833]
- gsk3ba (113526065): glycogen synthase kinase-3 beta [K03083; EC 2.7.11.26]
- gsk3bb (113537726): glycogen synthase kinase-3 beta-like [K03083; EC 2.7.11.26]
- sos1 (113536776): son of sevenless homolog 1 [K03099]
- egf (113547167): pro-epidermal growth factor-like [K04357]
- egfra (113546391): epidermal growth factor receptor [K04361; EC 2.7.10.1]
- grb2a (113524560): growth factor receptor-bound protein 2-like [K04364]
- grb2b (113528201): growth factor receptor-bound protein 2 [K04364]
- braf (113532073): serine/threonine-protein kinase B-raf [K04365; EC 2.7.11.1]
- raf1b (113537867): RAF proto-oncogene serine/threonine-protein kinase isoform X1 [K04366; EC 2.7.11.1]
- raf1a (113545603): RAF proto-oncogene serine/threonine-protein kinase-like isoform X1 [K04366; EC 2.7.11.1]
- map2k1 (113534784): dual specificity mitogen-activated protein kinase kinase 1 [K04368; EC 2.7.12.2]
- map2k2a (113530702): dual specificity mitogen-activated protein kinase kinase 2 [K04369; EC 2.7.12.2]
- map2k2b (113533517): dual specificity mitogen-activated protein kinase kinase 2-like [K04369; EC 2.7.12.2]
- mapk3 (113528208): mitogen-activated protein kinase 1-like [K04371; EC 2.7.11.24]
- mapk1 (113537091): mitogen-activated protein kinase 1 [K04371; EC 2.7.11.24]
- elk1 (113534940): ETS domain-containing protein Elk-1 [K04375]
- mycb (113540692): transcriptional regulator Myc-B-like [K04377]
- myca (113541047): transcriptional regulator Myc-2-like [K04377]
- pak1 (113526361): serine/threonine-protein kinase PAK 1 [K04409; EC 2.7.11.1]
- pak2b (113532960): serine/threonine-protein kinase PAK 2 [K04410; EC 2.7.11.1]
- pak2a (113540262): serine/threonine-protein kinase PAK 2-like isoform X1 [K04410; EC 2.7.11.1]
- map2k4a (113523969): dual specificity mitogen-activated protein kinase kinase 4-like [K04430; EC 2.7.12.2]
- map2k4b (113527144): dual specificity mitogen-activated protein kinase kinase 4-like [K04430; EC 2.7.12.2]
- map2k7 (113537632): dual specificity mitogen-activated protein kinase kinase 7 isoform X1 [K04431; EC 2.7.12.2]
- 113531504: adapter molecule crk-like [K04438]
- crk (113532494): adapter molecule crk [K04438]
- crkl (113543132): crk-like protein [K04438]
- mapk8b (113527381): mitogen-activated protein kinase 8 isoform X1 [K04440; EC 2.7.11.24]
- mapk10 (113535501): mitogen-activated protein kinase 10 isoform X1 [K04440; EC 2.7.11.24]
- mapk9 (113541472): mitogen-activated protein kinase 9-like isoform X1 [K04440; EC 2.7.11.24]
- mapk8a (113541936): mitogen-activated protein kinase 8B isoform X1 [K04440; EC 2.7.11.24]
- june (113531319): transcription factor AP-1-like [K04448]
- jun (113545334): transcription factor AP-1-like [K04448]
- 113547281: transcription factor AP-1-like [K04448]
- akt2 (113526529): RAC-beta serine/threonine-protein kinase [K04456; EC 2.7.11.1]
- akt3b (113537325): RAC-gamma serine/threonine-protein kinase-like [K04456; EC 2.7.11.1]
- akt1 (113538792): RAC-alpha serine/threonine-protein kinase [K04456; EC 2.7.11.1]
- akt3a (113543804): RAC-gamma serine/threonine-protein kinase isoform X1 [K04456; EC 2.7.11.1]
- camk2a (113524597): calcium/calmodulin-dependent protein kinase type II subunit alpha [K04515; EC 2.7.11.17]
- camk2d2 (113525468): calcium/calmodulin-dependent protein kinase type II delta 2 chain-like isoform X1 [K04515; EC 2.7.11.17]
- camk2g1 (113527509): calcium/calmodulin-dependent protein kinase type II delta chain-like isoform X1 [K04515; EC 2.7.11.17]
- camk2b1 (113536972): calcium/calmodulin-dependent protein kinase type II subunit beta-like isoform X1 [K04515; EC 2.7.11.17]
- camk2d1 (113540678): calcium/calmodulin-dependent protein kinase type II delta 1 chain isoform X1 [K04515; EC 2.7.11.17]
- camk2g2 (113543004): calcium/calmodulin-dependent protein kinase type II subunit gamma isoform X1 [K04515; EC 2.7.11.17]
- camk2b2 (113544821): calcium/calmodulin-dependent protein kinase type II subunit beta isoform X1 [K04515; EC 2.7.11.17]
- rps6kb1b (113532841): ribosomal protein S6 kinase beta-1 [K04688; EC 2.7.11.1]
- cbl (113532779): E3 ubiquitin-protein ligase CBL [K04707; EC 2.3.2.27]
- erbb2 (113547490): receptor tyrosine-protein kinase erbB-2 [K05083; EC 2.7.10.1]
- erbb3a (113527462): receptor tyrosine-protein kinase erbB-3 isoform X1 [K05084; EC 2.7.10.1]
- erbb3b (113530351): receptor tyrosine-protein kinase erbB-3-like [K05084; EC 2.7.10.1]
- erbb4 (113525375): receptor tyrosine-protein kinase erbB-4 [K05085; EC 2.7.10.1]
- 113535598: receptor tyrosine-protein kinase erbB-4-like isoform X1 [K05085; EC 2.7.10.1]
- 113535765: receptor tyrosine-protein kinase erbB-4-like [K05085; EC 2.7.10.1]
- nrg1 (113543524): pro-neuregulin-1, membrane-bound isoform isoform X1 [K05455]
- nrg2b (113529238): neuregulin 2 [K05456]
- nrg2a (113541544): neuregulin 2 [K05456]
- nrg3b (113527109): neuregulin 3 [K05457]
- nrg3 (113541899): neuregulin 3 [K05457]
- nrg4 (113529460): neuregulin 4 [K05458]
- src (113530503): proto-oncogene tyrosine-protein kinase Src isoform X1 [K05704; EC 2.7.10.2]
- ptk2ab (113533847): focal adhesion kinase 1-like isoform X1 [K05725; EC 2.7.10.2]
- ptk2aa (113536245): focal adhesion kinase 1 [K05725; EC 2.7.10.2]
- 113531410: serine/threonine-protein kinase PAK 3-like [K05733; EC 2.7.11.1]
- pak4 (113532973): serine/threonine-protein kinase PAK 4 [K05734; EC 2.7.11.1]
- pak6b (113531696): serine/threonine-protein kinase PAK 6-like isoform X1 [K05735; EC 2.7.11.1]
- 113538902: serine/threonine-protein kinase PAK 6-like [K05735; EC 2.7.11.1]
- pak5 (113545324): serine/threonine-protein kinase PAK 5 isoform X1 [K05736; EC 2.7.11.1]
- plcg2 (113534527): 1-phosphatidylinositol 4,5-bisphosphate phosphodiesterase gamma-2 [K05859; EC 3.1.4.11]
- shc1 (113542402): SHC-transforming protein 1 [K06279]
- abl1 (113531133): tyrosine-protein kinase ABL1 [K06619; EC 2.7.10.2]
- cdkn1ba (113531770): cyclin-dependent kinase inhibitor 1B [K06624]
- cdkn1d (113532400): cyclin-dependent kinase inhibitor 1-like [K06625]
- cdkn1a (113539506): cyclin-dependent kinase inhibitor 1-like isoform X1 [K06625]
- mtor (113533236): serine/threonine-protein kinase mTOR [K07203; EC 2.7.11.1]
- eif4ebp1 (113543397): eukaryotic translation initiation factor 4E-binding protein 2-like [K07205]
- nck1b (113545402): NCK adaptor protein 1 [K07365]
- zgc:55558 (113528179): GTPase HRas-like [K07827]
- kras (113529743): GTPase KRas isoform X1 [K07827]
- nras (113535014): GTPase NRas [K07828]
- hbegfb (113541655): proheparin-binding EGF-like growth factor [K08523]
- hbegfa (113542696): proheparin-binding EGF-like growth factor [K08523]
- tgfa (113533017): protransforming growth factor alpha-like [K08774]
- araf (113542410): serine/threonine-protein kinase A-Raf-like [K08845; EC 2.7.11.1]
- abl2 (113529053): tyrosine-protein kinase ABL2 isoform X1 [K08887; EC 2.7.10.2]
- gab1 (113539859): GRB2-associated-binding protein 1 isoform X1 [K09593]
- stat5a (113528082): signal transducer and activator of transcription 5B-like [K11224]
- stat5b (113535356): signal transducer and activator of transcription 5B-like [K11224]
- shc2 (113547084): SHC-transforming protein 2 [K17447]
- shc3 (113535807): SHC-transforming protein 3 [K17448]
- prkcbb (113528126): protein kinase C beta type isoform X1 [K19662; EC 2.7.11.13]
- prkcba (113535689): protein kinase C beta type isoform X1 [K19662; EC 2.7.11.13]
- prkcg (113542453): protein kinase C gamma type-like isoform X1 [K19663; EC 2.7.11.13]
- nck2a (113526141): NCK adaptor protein 2 [K19862]
- nck2b (113538147): NCK adaptor protein 2 [K19862]
- cblb (113543494): E3 ubiquitin-protein ligase CBL-B [K22517; EC 2.3.2.27]

Compounds on the reference map, across all species
D-myo-Inositol 1,4,5-trisphosphate; Phosphatidylinositol-3,4,5-trisphosphate

This pathway is ErbB signaling pathway - Pangasianodon hypophthalmus (striped catfish).
KEGG pathway phyp04012
Class: Environmental Information Processing > Signal transduction

The ErbB family of receptor tyrosine kinases (RTKs) couples binding of extracellular growth factor ligands to intracellular signaling pathways regulating diverse biologic responses, including proliferation, differentiation, cell motility, and survival. Ligand binding to the four closely related members of this RTK family -epidermal growth factor receptor (EGFR, also known as ErbB-1 or HER1), ErbB-2 (HER2), ErbB-3 (HER3), and ErbB-4 (HER4)-induces the formation of receptor homo- and heterodimers and the activation of the intrinsic kinase domain, resulting in phosphorylation on specific tyrosine residues (pY) within the cytoplasmic tail. Signaling effectors containing binding pockets for pY-containing peptides are recruited to activated receptors and induce the various signaling pathways. The Shc- and/or Grb2-activated mitogen-activated protein kinase (MAPK) pathway is a common target downstream of all ErbB receptors. Similarly, the phosphatidylinositol-3-kinase (PI-3K) pathway is directly or indirectly activated by most ErbBs. Several cytoplasmic docking proteins appear to be recruited by specific ErbB receptors and less exploited by others. These include the adaptors Crk, Nck, the phospholipase C gamma (PLCgamma), the intracellular tyrosine kinase Src, or the Cbl E3 ubiquitin protein ligase.
